MapMan bin: Protein modification > acetylation > NatB N-terminal acetylase complex > catalytic component NAA20
Species: Lolium perenne
Database: MapMan bin assignment (PLAZA 5.0)
Identifier: 18.2.2.1
Parent bin: Protein modification > acetylation > NatB N-terminal acetylase complex

Genes assigned to this bin (1):
- V3.Lp_chr4_0G7516
